Pathway: Sulfur relay system - Lacticaseibacillus pabuli
KEGG pathway lpab04122
Organism: Lacticaseibacillus pabuli (Prokaryotes > Bacteria > Bacilli > Lacticaseibacillus)
Projected from a reference pathway through KEGG orthologs, so not all of it need apply to this organism.
Only part of this genome's gene assignments is listed here.
Class: Genetic Information Processing > Folding, sorting and degradation

[Genes]
* mnmA (PQ472_06865): tRNA-uridine 2-sulfurtransferase [K00566; EC 2.8.1.13]
* thiI (PQ472_07090): tRNA uracil 4-sulfurtransferase [K03151; EC 2.8.1.4]
